EMBL GEMs Marinobacterium georgiense DSM 11526: Methionine Metabolism
Organism: Marinobacterium georgiense DSM 11526
15 reactions and 12 genes.
The model file names no subsystems; reactions are grouped by the subsystem or pathway that their identifiers have in BiGG, VMH, KEGG or MetaCyc, so a group may be only a fragment of its pathway.

1. Cystathionine b-lyase, EC 4.4.1.8
   L-Cystathionine + H2O => L-Homocysteine + Ammonium + Pyruvate  (cytosol)
   Genes: WP_091823077.1 or WP_091826851.1

2. Methionine synthase, EC 2.1.1.13
   5-Methyltetrahydrofolate + L-Homocysteine => H+ + L-Methionine + 5,6,7,8-Tetrahydrofolate  (cytosol)
   Genes: WP_091824109.1 or WP_091827718.1

3. Methionine adenosyltransferase, EC 2.5.1.6
   ATP + H2O + L-Methionine => S-Adenosyl-L-methionine + Phosphate + Diphosphate  (cytosol)
   Genes: WP_091825901.1

4. Cytosine 5 methyltransferase, EC 2.1.1.37
   S-Adenosyl-L-methionine + Cytosine <=> S-Adenosyl-L-homocysteine + H+ + 5-Methylcytosine  (cytosol)

5. S-adenosylhomocysteine nucleosidase, EC 3.2.2.9
   S-Adenosyl-L-homocysteine + H2O => Adenine + S-Ribosyl-L-homocysteine  (cytosol)
   Genes: WP_091824053.1

6. S-ribosylhomocysteine cleavage enzyme, EC 4.4.1.21
   S-Ribosyl-L-homocysteine => 4,5-dihydroxy-2,3-pentanedione + L-Homocysteine  (cytosol)
   Genes: WP_091824044.1

7. 4,5-dihydroxy-2,3-pentanedione cyclization (spontaneous)
   4,5-dihydroxy-2,3-pentanedione => H2O + 4-hydroxy-5-methyl-3(2H)-furanone  (cytosol)
   Genes: none (spontaneous)

8. METS, EC 2.1.1.13
   5-Methyltetrahydrofolate + L-Homocysteine => L-Methionine + 5,6,7,8-Tetrahydrofolate  (cytosol)
   Genes: WP_091824109.1 or WP_091827718.1

9. Methionine g lyase, EC 4.4.1.11
   H2O + L-Methionine => 2-Oxobutanoate + Ammonium + Methanethiol  (cytosol)
   Genes: WP_091823077.1

10. Methionine oxidation (spontaneous)
   Hydrogen peroxide + L-Methionine => H2O + L-Methionine Sulfoxide  (cytosol)
   Genes: none (spontaneous)

11. L-methionine-S-oxide reductase, EC 1.8.4.14
   L-Methionine Sulfoxide + Reduced thioredoxin => H2O + L-Methionine + Oxidized thioredoxin  (cytosol)
   Genes: WP_091827950.1

12. Methionine oxidation 2 (spontaneous)
   Hydrogen peroxide + L-Methionine => H2O + L-methionine-R-sulfoxide  (cytosol)
   Genes: none (spontaneous)

13. L-methionine-R-sulfoxide reductase, EC 1.8.4.14
   L-methionine-R-sulfoxide + Reduced thioredoxin => H2O + L-Methionine + Oxidized thioredoxin  (cytosol)
   Genes: WP_091827950.1

14. Homoserine O trans acetylase, EC 2.3.1.31
   Acetyl-CoA + L-Homoserine <=> Coenzyme A + O Acetyl L homoserine  (cytosol)
   Genes: WP_091828064.1 or (WP_091825939.1 and WP_091825941.1)

15. O acetylhomoserine  thiol  lyase, EC 2.5.1.49
   Hydrogen sulfide + O Acetyl L homoserine => Acetate + H+ + L-Homocysteine  (cytosol)
   Genes: WP_091826802.1

Genes: WP_091824053.1, WP_091826802.1, WP_091823077.1, WP_091826851.1, WP_091828064.1, WP_091825939.1, WP_091825941.1, WP_091825901.1, WP_091824109.1, WP_091827718.1, WP_091827950.1, WP_091824044.1